Nitrogen metabolism - Alkalilimnicola ehrlichii
KEGG pathway aeh00910
Organism: Alkalilimnicola ehrlichii (Prokaryotes > Bacteria > other Gammaproteobacteria > Alkalilimnicola)
Projected from a reference pathway through KEGG orthologs, so not all of it need apply to this organism.
Class: Metabolism > Energy metabolism

Assimilatory nitrate reduction, nitrate => ammonia (module M00531, complete in this genome):
1) Nitrate <=> Nitrite. Nitrite + Acceptor + H2O <=> Nitrate + Reduced acceptor (R00798, EC 1.7.99.-). Catalysed by nitrate reductase / nitrite oxidoreductase, alpha subunit: Mlg_1003; nitrate reductase / nitrite oxidoreductase, beta subunit: Mlg_1002; assimilatory nitrate reductase catalytic subunit: Mlg_1702; nitrate reductase gamma subunit: Mlg_1000.
2) Nitrite => Ammonia. Ammonia + 3 NAD+ + 2 H2O <=> Nitrite + 3 NADH + 3 H+ (R00787, EC 1.7.1.4). Catalysed by nitrite reductase [NAD(P)H] small subunit: Mlg_1701; nitrite reductase [NAD(P)H] large subunit: Mlg_1700. Alternatively: Ammonia + 3 NADP+ + 2 H2O <=> Nitrite + 3 NADPH + 3 H+ (R00789, EC 1.7.1.4). Catalysed by nitrite reductase [NAD(P)H] small subunit: Mlg_1701; nitrite reductase [NAD(P)H] large subunit: Mlg_1700.

Denitrification, nitrate => nitrogen (module M00529, partly present):
1) Nitrate <=> Nitrite. Reaction R00798 (Mlg_1003, Mlg_1002, Mlg_1702, Mlg_1000), as in step 1 of module M00531.
2) Nitrite => Nitric oxide. Reaction R00783 or R00785. No gene is listed for this step.
3) Nitric oxide => Nitrous oxide. 2 Nitric oxide + 2 Ferrocytochrome c + 2 H+ <=> Nitrous oxide + 2 Ferricytochrome c + H2O (R00294, EC 1.7.2.5). Catalysed by nitric oxide reductase subunit C: Mlg_2117; nitric oxide reductase subunit B: Mlg_2118.
4) Nitrous oxide => Nitrogen. Nitrogen + 2 Ferricytochrome c + H2O <=> Nitrous oxide + 2 Ferrocytochrome c + 2 H+ (R02804, EC 1.7.2.4). Catalysed by nitrous-oxide reductase: Mlg_1074.

Further reactions:
- Nitrate => Nitrite. Nitrate + Hydroquinone <=> Nitrite + Quinone + H2O (R09497, EC 1.7.5.1). Catalysed by nitrate reductase / nitrite oxidoreductase, alpha subunit: Mlg_1003; nitrate reductase / nitrite oxidoreductase, beta subunit: Mlg_1002; nitrate reductase gamma subunit: Mlg_1000.
- Ammonia => L-Glutamine. ATP + L-Glutamate + Ammonia <=> ADP + Orthophosphate + L-Glutamine (R00253, EC 6.3.1.2). Catalysed by glutamine synthetase: Mlg_0013.
- L-Glutamate <=> Ammonia. L-Glutamate + NAD+ + H2O <=> 2-Oxoglutarate + Ammonia + NADH + H+ (R00243, EC 1.4.1.2). Catalysed by glutamate dehydrogenase: Mlg_2779.
- L-Glutamate <=> Ammonia. L-Glutamate + NADP+ + H2O <=> 2-Oxoglutarate + Ammonia + NADPH + H+ (R00248, EC 1.4.1.13, 1.4.1.4). Catalysed by glutamate dehydrogenase (NADP+): Mlg_2123; glutamate synthase (NADPH) large chain: Mlg_2763; glutamate synthase (NADPH) small chain: Mlg_2764.
- L-Glutamine => L-Glutamate. 2 L-Glutamate + NADP+ <=> L-Glutamine + 2-Oxoglutarate + NADPH + H+ (R00114, EC 1.4.1.13). Catalysed by glutamate synthase (NADPH) large chain: Mlg_2763; glutamate synthase (NADPH) small chain: Mlg_2764.
- CO2 => HCO3-. HCO3- + H+ <=> CO2 + H2O (R10092, EC 4.2.1.1). Catalysed by carbonic anhydrase: Mlg_2421.
- HCO3- + Cyanate => Carbamate. Cyanate + H+ + HCO3- <=> CO2 + Carbamate (R03546, EC 4.2.1.104). Catalysed by cyanate lyase: Mlg_2586.

Other genes on the map:
- Mlg_0193: major facilitator superfamily MFS_1 [K02575]
- Mlg_1004: nitrate/nitrite antiporter [K02575]
- Mlg_1007: major facilitator superfamily MFS_1 [K02575]
- Mlg_2589: putative nitrate transporter component [K15576]
- Mlg_2588: nitrate ABC transporter, inner membrane subunit [K15577]
- Mlg_1704: nitrate ABC transporter, inner membrane subunit [K15577]
- Mlg_1705: nitrate ABC transporter, ATPase subunits C and D [K15578; EC 7.3.2.4]
- Mlg_2587: nitrate ABC transporter, ATPase subunits C and D [K15578; EC 7.3.2.4]

Modules complete in this genome:
- Assimilatory nitrate reduction, nitrate => ammonia (M00531)
